ursolate biosynthesis

Organism: Camellia sinensis
Source: TeaCyc enzyme list, placed on PMN pathways by enzyme name (computationally predicted pathway/genome database)

Identifier: PWY-7068
Pathway class: Triterpenoid Biosynthesis
Linked pathways: α-amyrin -> α-amyrin biosynthesis
Evidence in the reference record: computational

Summary (from the reference record of this pathway):
Ursolate is a pentacyclic triterpenoic acid that occurs naturally in many plants. As many other triterpenoids ursolate (ursolic acid) has been reported to exhibit a variety of pharmacological effects such as antibacterial and cytotoxic activity [PMID 18835348], preventing and treatment of various cancers [PMID 22427843] [PMID 22549898], anti-human immunodeficiency virus (HIV) activities [PMID 19520182] and is considered as potential anti-Alzheimer's disease therapeutic [PMID 22430119]. The cyclization of 2,3-oxidosqualene to form α-amyrin in this pathway is catalyzed by a oxidosqualene cyclase (α-amyrin synthase) (see epoxysqualene biosynthesis). A microsomal cytochrome P450-dependent oxidase (CYP716A12) catalyzes a series of oxidation reactions at C-28 of the α-amyrin backbone which results in the formation of ursolate through the intermediates uvaol and probably ursolic aldehyde. The multifunctional α-amyrin 28-oxidase (CYP716A12) was not only able to carry out the three sequential oxidation steps from α-amyrin towards ursolate but was also found to catalyze the three-step-oxidation of both lupeol to form betulinate (acting as lupeol 28-oxidase, see betulinate biosynthesis) and β-amyrin to biosynthesize oleanolate (acting as β-amyrin 28-oxidase, see oleanolate biosynthesis) [PMID 22039103]. Besides the multifunctional Medicago lupeol 28-oxidase another cytochrome P450-dependent oxidase (CYP716A15) has been identified in Vitis vinifera through coexpression analysis and shown to catalyze the same series of oxidations on C-28 of the α-amyrin core structure to form ursolate [PMID 22039103]. Such multifunctional cytochrome P450's functionalizing substrate backbones with a series of oxidative steps have also been reported in the formation of another triterpenoid, i.e. glycyrrhetinate (see glycyrrhetinate biosynthesis) where β-amyrin 11-oxidase (CYP88D6) and 11-oxo-β-amyrin 30-oxidase (CYP72A154) have been shown to carry out a sequential two (on C-11) and three-step substrate oxidation (on C-30), respectively [PMID 18779566] [PMID 22128119].

Reactions in order:
1. α-amyrin + NADPH + dioxygen + H+ => uvaol + NADP+ + H2O (EC 1.14.13; RXN-13500)
   enzyme: beta-amyrin 28-monooxygenase, encoded by CSS0021097, CSS0042889, CSS0044379, CSS0023438, CSS0000264, CSS0000694, CSS0024165, CSS0001973, CSS0008383, CSS0009618, CSS0029288, CSS0029584, CSS0030008, CSS0011155, CSS0011744, CSS0012671, CSS0012867, CSS0044884, CSS0013028, CSS0013211, CSS0013439, CSS0046425, CSS0048993, CSS0036972, CSS0037030, CSS0016227, CSS0037745, CSS0039157, CSS0039566
2. uvaol + NADPH + dioxygen + H+ => ursolic aldehyde + NADP+ + 2 H2O (EC 1.14.19; RXN-13501)
   enzyme: beta-amyrin 28-monooxygenase, encoded by CSS0021097, CSS0042889, CSS0044379, CSS0023438, CSS0000264, CSS0000694, CSS0024165, CSS0001973, CSS0008383, CSS0009618, CSS0029288, CSS0029584, CSS0030008, CSS0011155, CSS0011744, CSS0012671, CSS0012867, CSS0044884, CSS0013028, CSS0013211, CSS0013439, CSS0046425, CSS0048993, CSS0036972, CSS0037030, CSS0016227, CSS0037745, CSS0039157, CSS0039566
3. ursolic aldehyde + NADPH + dioxygen + H+ => ursolate + NADP+ + H2O (EC 1.14.13; RXN-13502)
   enzyme: beta-amyrin 28-monooxygenase, encoded by CSS0021097, CSS0042889, CSS0044379, CSS0023438, CSS0000264, CSS0000694, CSS0024165, CSS0001973, CSS0008383, CSS0009618, CSS0029288, CSS0029584, CSS0030008, CSS0011155, CSS0011744, CSS0012671, CSS0012867, CSS0044884, CSS0013028, CSS0013211, CSS0013439, CSS0046425, CSS0048993, CSS0036972, CSS0037030, CSS0016227, CSS0037745, CSS0039157, CSS0039566

Genes (29): CSS0021097, CSS0042889, CSS0044379, CSS0023438, CSS0000264, CSS0000694, CSS0024165, CSS0001973, CSS0008383, CSS0009618, CSS0029288, CSS0029584, CSS0030008, CSS0011155, CSS0011744, CSS0012671, CSS0012867, CSS0044884, CSS0013028, CSS0013211, CSS0013439, CSS0046425, CSS0048993, CSS0036972, CSS0037030, CSS0016227, CSS0037745, CSS0039157, CSS0039566
